S-adenosylmethioninamine biosynthesis in Mytilus galloprovincialis

Class: Amine and polyamine biosynthesis. Proteins placed by automatic annotation (unreviewed entries).

Sub-pathway: S-adenosylmethioninamine from S-adenosyl-L-methionine
Step 1 of 1: adenosylmethionine decarboxylase (EC 4.1.1.50). Genes: MGAL_10B076861 (A0A8B6GIC4)
  S-adenosyl-L-methionine + H(+) = S-adenosyl 3-(methylsulfanyl)propylamine + CO2 [RHEA:15981]
